Glycine, serine and threonine metabolism - Streptococcus pseudoporcinus
KEGG pathway spsu00260
Organism: Streptococcus pseudoporcinus (Prokaryotes > Bacteria > Bacilli > Streptococcus)
Derived from the reference map by orthology, which does not show that the pathway is active here.
Class: Metabolism > Amino acid metabolism

[Threonine biosynthesis, aspartate => homoserine => threonine (module M00018, complete in this genome)]
Step 1: L-Aspartate => 4-Phospho-L-aspartate. ATP + L-Aspartate <=> ADP + 4-Phospho-L-aspartate (R00480, EC 2.7.2.4). Catalysed by aspartate kinase: thrA (NCTC13786_00853).
Step 2: 4-Phospho-L-aspartate => L-Aspartate 4-semialdehyde. L-Aspartate 4-semialdehyde + Orthophosphate + NADP+ <=> 4-Phospho-L-aspartate + NADPH + H+ (R02291, EC 1.2.1.11). Catalysed by aspartate-semialdehyde dehydrogenase: asd (NCTC13786_00245).
Step 3: L-Aspartate 4-semialdehyde <=> L-Homoserine. L-Homoserine + NAD+ <=> L-Aspartate 4-semialdehyde + NADH + H+ (R01773, EC 1.1.1.3). Catalysed by homoserine dehydrogenase: hom (NCTC13786_00145). Alternatively: L-Homoserine + NADP+ <=> L-Aspartate 4-semialdehyde + NADPH + H+ (R01775, EC 1.1.1.3). Catalysed by homoserine dehydrogenase: hom.
Step 4: L-Homoserine => O-Phospho-L-homoserine. ATP + L-Homoserine <=> ADP + O-Phospho-L-homoserine (R01771, EC 2.7.1.39). Catalysed by homoserine kinase: thrB (NCTC13786_00146).
Step 5: O-Phospho-L-homoserine => L-Threonine. O-Phospho-L-homoserine + H2O <=> L-Threonine + Orthophosphate (R01466, EC 4.2.3.1). Catalysed by threonine synthase: thrC (NCTC13786_01138).

[Serine biosynthesis, glycerate-3P => serine (module M00020, complete in this genome)]
Step 1: 3-Phospho-D-glycerate <=> 3-Phosphonooxypyruvate. 3-Phospho-D-glycerate + NAD+ <=> 3-Phosphonooxypyruvate + NADH + H+ (R01513, EC 1.1.1.95). Catalysed by D-3-phosphoglycerate dehydrogenase / 2-oxoglutarate reductase: serA (NCTC13786_01753).
Step 2: 3-Phosphonooxypyruvate <=> O-Phospho-L-serine. O-Phospho-L-serine + 2-Oxoglutarate <=> 3-Phosphonooxypyruvate + L-Glutamate (R04173, EC 2.6.1.52). Catalysed by phosphoserine aminotransferase: serC (NCTC13786_01751).
Step 3: O-Phospho-L-serine => L-Serine. O-Phospho-L-serine + H2O <=> L-Serine + Orthophosphate (R00582, EC 3.1.3.3). Catalysed by phosphoserine phosphatase: serB (NCTC13786_01970).

[Further reactions]
  Glycine <=> L-Serine. 5,10-Methylenetetrahydrofolate + Glycine + H2O <=> Tetrahydrofolate + L-Serine (R00945, EC 2.1.2.1). Catalysed by glycine hydroxymethyltransferase: glyA (NCTC13786_00193).
  L-Serine => Pyruvate. L-Serine <=> Pyruvate + Ammonia (R00220, EC 4.3.1.17). Catalysed by L-serine dehydratase: sdhA (NCTC13786_01231), sdhB (NCTC13786_01232).
  Dihydrolipoylprotein => Lipoylprotein. Dihydrolipoylprotein + NAD+ <=> Lipoylprotein + NADH + H+ (R03815, EC 1.8.1.4). Catalysed by dihydrolipoyl dehydrogenase: NCTC13786_00409, lpdA (NCTC13786_00833).
  L-Allothreonine => L-2-Amino-3-oxobutanoic acid. L-Allothreonine + NADP+ <=> L-2-Amino-3-oxobutanoic acid + NADPH + H+ (R10851, EC 1.1.1.381). Catalysed by 3-hydroxy acid dehydrogenase / malonic semialdehyde reductase: ydfG (NCTC13786_00178).
  D-Serine <=> Pyruvate. D-Serine <=> Pyruvate + Ammonia (R00221, EC 4.3.1.18). Catalysed by D-serine dehydratase: dsdA (NCTC13786_01036).
  2-Phospho-D-glycerate <=> 3-Phospho-D-glycerate (R01518, EC 5.4.2.11). Catalysed by 2,3-bisphosphoglycerate-dependent phosphoglycerate mutase: gpmA_1 (NCTC13786_00678), NCTC13786_00958.

[Modules complete in this genome]
  Serine biosynthesis, glycerate-3P => serine (M00020)
  Threonine biosynthesis, aspartate => homoserine => threonine (M00018)
